Organism: Thiospirochaeta perfilievii P, genome GCF_008329945.1 (Spirochaetota); 15 of 20 orthologous groups of one pathway present.

- PurF, Glutamine phosphoribosylpyrophosphate amidotransferase (COG0034; EC 2.4.2.14): EW093_RS02445 (WP_187759802.1, 465 aa)
  5-phospho-beta-D-ribosylamine + L-glutamate + diphosphate = 5-phospho-alpha-D-ribose 1-diphosphate + L-glutamine + H2O
- PurD, Phosphoribosylamine-glycine ligase (COG0151; EC 6.3.4.13): EW093_RS02460 (WP_149566864.1, 413 aa)
  5-phospho-beta-D-ribosylamine + glycine + ATP = N(1)-(5-phospho-beta-D-ribosyl)glycinamide + ADP + phosphate + H(+)
- PurN, Folate-dependent phosphoribosylglycinamide formyltransferase (COG0299; EC 2.1.2.2): EW093_RS02455 (WP_149566863.1, 190 aa)
  N(1)-(5-phospho-beta-D-ribosyl)glycinamide + (6R)-10-formyltetrahydrofolate = N(2)-formyl-N(1)-(5-phospho-beta-D-ribosyl)glycinamide + (6S)-5,6,7,8-tetrahydrofolate + H(+)
- PurL1, Phosphoribosylformylglycinamidine (FGAM) synthase, synthetase domain (COG0046; EC 6.3.5.3): EW093_RS09395 (WP_187759661.1, 1240 aa)
  N(2)-formyl-N(1)-(5-phospho-beta-D-ribosyl)glycinamide + L-glutamine + ATP + H2O = 2-formamido-N(1)-(5-O-phospho-beta-D-ribosyl)acetamidine + L-glutamate + ADP + phosphate + H(+)
- PurL2, Phosphoribosylformylglycinamidine (FGAM) synthase, glutamine amidotransferase domain (COG0047; EC 6.3.5.3): EW093_RS09395 (WP_187759661.1, 1240 aa)
  N(2)-formyl-N(1)-(5-phospho-beta-D-ribosyl)glycinamide + L-glutamine + ATP + H2O = 2-formamido-N(1)-(5-O-phospho-beta-D-ribosyl)acetamidine + L-glutamate + ADP + phosphate + H(+)
- PurM, Phosphoribosylaminoimidazole (AIR) synthetase (COG0150; EC 6.3.3.1): EW093_RS02450 (WP_149566862.1, 317 aa)
  2-formamido-N(1)-(5-O-phospho-beta-D-ribosyl)acetamidine + ATP = 5-amino-1-(5-phospho-beta-D-ribosyl)imidazole + ADP + phosphate + H(+)
- PurK, Phosphoribosylaminoimidazole carboxylase (NCAIR synthetase) (COG0026; EC 6.3.4.18): EW093_RS15765 (WP_149569312.1, 383 aa)
  5-amino-1-(5-phospho-beta-D-ribosyl)imidazole + hydrogencarbonate + ATP = 5-carboxyamino-1-(5-phospho-D-ribosyl)imidazole + ADP + phosphate + 2 H(+)
- PurE, Phosphoribosylcarboxyaminoimidazole (NCAIR) mutase (COG0041; EC 5.4.99.18): EW093_RS15770 (WP_149569313.1, 171 aa)
  5-carboxyamino-1-(5-phospho-D-ribosyl)imidazole + H(+) = 5-amino-1-(5-phospho-D-ribosyl)imidazole-4-carboxylate
- PurC, Phosphoribosylaminoimidazole-succinocarboxamide (SAICAR) synthase (COG0152; EC 6.3.2.6): EW093_RS09875 (WP_149568245.1, 310 aa)
  5-amino-1-(5-phospho-D-ribosyl)imidazole-4-carboxylate + L-aspartate + ATP = (2S)-2-[5-amino-1-(5-phospho-beta-D-ribosyl)imidazole-4-carboxamido]succinate + ADP + phosphate + 2 H(+)
- PurB, Adenylosuccinate lyase (COG0015; EC 4.3.2.2): EW093_RS16340 (WP_149569422.1, 474 aa)
  (1) N(6)-(1,2-dicarboxyethyl)-AMP = fumarate + AMP. (2) (2S)-2-[5-amino-1-(5-phospho-beta-D-ribosyl)imidazole-4-carboxamido]succinate = 5-amino-1-(5-phospho-beta-D-ribosyl)imidazole-4-carboxamide + fumarate
- PurH, Phosphoribosylaminoimidazolecarboxamide formyltransferase (AICAR transformylase) (COG0138; EC 2.1.2.3): EW093_RS17900 (WP_149569404.1, 231 aa), EW093_RS17905 (WP_223111621.1, 418 aa)
  (6R)-10-formyltetrahydrofolate + 5-amino-1-(5-phospho-beta-D-ribosyl)imidazole-4-carboxamide = 5-formamido-1-(5-phospho-D-ribosyl)imidazole-4-carboxamide + (6S)-5,6,7,8-tetrahydrofolate
- PurA, Adenylosuccinate synthase (COG0104; EC 6.3.4.4): EW093_RS16280 (WP_149569411.1, 409 aa)
  IMP + L-aspartate + GTP = N(6)-(1,2-dicarboxyethyl)-AMP + GDP + phosphate + 2 H(+)
- GuaB, IMP dehydrogenase/GMP reductase (COG0516; EC 1.1.1.205): EW093_RS16275 (WP_187759754.1, 479 aa)
  IMP + NAD(+) + H2O = XMP + NADH + H(+)
- GuaA1, GMP synthase, glutamine amidotransferase domain (COG0518; EC 6.3.5.2): EW093_RS16285 (WP_149569412.1, 516 aa)
  XMP + L-glutamine + ATP + H2O = GMP + L-glutamate + AMP + diphosphate + 2 H(+)
- GuaA2, GMP synthase, PP-ATPase domain/subunit (COG0519; EC 6.3.5.2): EW093_RS16285 (WP_149569412.1, 516 aa)
  XMP + L-glutamine + ATP + H2O = GMP + L-glutamate + AMP + diphosphate + 2 H(+)
Not found in this genome: PurT (COG0027), PurU (COG0788), PurS (COG1828), PurP (COG1759), PurO (COG3363)

Pathway or system: Purine biosynthesis.
